UMP biosynthesis via salvage pathway in Vibrio ezurae NBRC 102218

Class: Pyrimidine metabolism. Proteins placed by automatic annotation (unreviewed entries).

Sub-pathway: UMP from uridine
Step 1 of 1: uridine/cytidine kinase (EC 2.7.1.48). Genes: udk (VEZ01S_07_00420, U3AYQ3)
  uridine + ATP = UMP + ADP + H(+) [RHEA:16825]
  cytidine + ATP = CMP + ADP + H(+) [RHEA:24674]

Sub-pathway: uracil from uridine (phosphorylase route)
Step 1 of 1: uridine phosphorylase (EC 2.4.2.3); pyrimidine-nucleoside phosphorylase (EC 2.4.2.2). Genes: udp (VEZ01S_09_00410, U3CM44)
  uridine + phosphate = alpha-D-ribose 1-phosphate + uracil [RHEA:24388]

Sub-pathway: UMP from uracil
Step 1 of 1: uracil phosphoribosyltransferase (EC 2.4.2.9). Genes: upp (VEZ01S_01_00880, U3CAG3)
  UMP + diphosphate = 5-phospho-alpha-D-ribose 1-diphosphate + uracil [RHEA:13017]
